Two-component system - Porphyromonas somerae
KEGG pathway psoe02020
Organism: Porphyromonas somerae (Prokaryotes > Bacteria > Bacteroidota > Porphyromonas)
Projected from a reference pathway through KEGG orthologs, so not all of it need apply to this organism.
Class: Environmental Information Processing > Signal transduction

Interactions and regulation (reference wiring, genes placed by orthology):
- Key: -> activation, -| inhibition, => induced expression, =| repressed expression, --- binding, -+- dissociation, ..> indirect effect, -/- lost interaction, ... state change.
- Orthophosphate is linked to CE91St14_20490 [phoR] (relation type not given)

Genes:
- CE91St14_20490: two-component sensor histidine kinase [K07636; EC 2.7.13.3]
- CE91St14_12500: alkaline phosphatase [K01077; EC 3.1.3.1]
- CE91St14_10470: phosphate-binding protein [K02040]
- dnaA (CE91St14_00010): chromosomal replication initiator protein DnaA [K02313]
- CE91St14_04250: hypothetical protein [K08641; EC 3.4.13.22]
- CE91St14_02640: sigma-54-dependent Fis family transcriptional regulator [K07713]
- ctfA (CE91St14_15620): butyrate--acetoacetate CoA-transferase subunit A [K01034; EC 2.8.3.8, 2.8.3.9]
- CE91St14_15530: succinyl-CoA--3-ketoacid-CoA transferase [K01035; EC 2.8.3.8, 2.8.3.9]
- CE91St14_12690: RNA polymerase sigma-54 factor [K03092]
- CE91St14_04330: cytochrome d ubiquinol oxidase subunit I [K00425; EC 7.1.1.7]
- CE91St14_04320: cytochrome D ubiquinol oxidase subunit II [K00426; EC 7.1.1.7]
- CE91St14_00430: transporter [K12340]
- CE91St14_06480: transporter [K12340]
- CE91St14_20800: polysaccharide export outer membrane protein [K01991]
- CE91St14_18670: phosphotyrosine protein phosphatase [K25307; EC 3.1.3.48]
- CE91St14_20790: tyrosine protein kinase [K16692; EC 2.7.10.3]
